# Monobactam biosynthesis - Dickeya poaceiphila
KEGG pathway dic00261
Organism: Dickeya poaceiphila (Prokaryotes > Bacteria > Enterobacteria > Dickeya)
The steps and any description are KEGG's general ones. This genome's genes are matched to them by orthology.
Class: Metabolism > Biosynthesis of other secondary metabolites

Reactions
* L-4-Hydroxyphenylglycine + L-Arginine + L-Serine => Nocardicin G. 5 ATP + 3 L-4-Hydroxyphenylglycine + L-Arginine + L-Serine + H2O <=> 5 AMP + 5 Diphosphate + Nocardicin G + L-4-Hydroxyphenylglycyl-L-arginine (R10880). Catalysed by MbtH protein: Dpoa569_001070.
* L-Aspartate => 4-Phospho-L-aspartate. ATP + L-Aspartate <=> ADP + 4-Phospho-L-aspartate (R00480, EC 2.7.2.4). Catalysed by aspartate kinase: lysC (Dpoa569_000451); bifunctional aspartokinase / homoserine dehydrogenase 1: thrA (Dpoa569_000531); bifunctional aspartokinase / homoserine dehydrogenase 2: Dpoa569_000173.
* Sulfate => Adenylyl sulfate. ATP + Sulfate <=> Diphosphate + Adenylyl sulfate (R00529, EC 2.7.7.4). Catalysed by sulfate adenylyltransferase subunit 1: cysN (Dpoa569_000797); sulfate adenylyltransferase subunit 2: cysD (Dpoa569_000796).
* Pyruvate + L-Aspartate 4-semialdehyde => (2S,4S)-4-Hydroxy-2,3,4,5-tetrahydrodipicolinate. L-Aspartate 4-semialdehyde + Pyruvate <=> (2S,4S)-4-Hydroxy-2,3,4,5-tetrahydrodipicolinate + H2O (R10147, EC 4.3.3.7). Catalysed by 4-hydroxy-tetrahydrodipicolinate synthase: Dpoa569_000733, Dpoa569_000324, Dpoa569_000639, dapA (Dpoa569_002614), Dpoa569_001740, Dpoa569_000070.
* (2S,4S)-4-Hydroxy-2,3,4,5-tetrahydrodipicolinate => 2,3,4,5-Tetrahydrodipicolinate. 2,3,4,5-Tetrahydrodipicolinate + NAD+ + H2O <=> (2S,4S)-4-Hydroxy-2,3,4,5-tetrahydrodipicolinate + NADH + H+ (R04198, EC 1.17.1.8). Catalysed by 4-hydroxy-tetrahydrodipicolinate reductase: dapB (Dpoa569_000552).
* (2S,4S)-4-Hydroxy-2,3,4,5-tetrahydrodipicolinate => 2,3,4,5-Tetrahydrodipicolinate. 2,3,4,5-Tetrahydrodipicolinate + NADP+ + H2O <=> (2S,4S)-4-Hydroxy-2,3,4,5-tetrahydrodipicolinate + NADPH + H+ (R04199, EC 1.17.1.8). Catalysed by 4-hydroxy-tetrahydrodipicolinate reductase: dapB.

Other genes on the map
* asd (Dpoa569_000311): aspartate-semialdehyde dehydrogenase [K00133; EC 1.2.1.11]
